Redox homeostasis > ascorbate-based redox regulation > ascorbate metabolism > L-galactose biosynthesis pathway > GDP-D-mannose pyrophosphorylase (VTC1)
Helianthus annuus, MapMan bin assignment (PLAZA 5.0)

Identifier: 10.5.6.1.3
Parent bin: Redox homeostasis > ascorbate-based redox regulation > ascorbate metabolism > L-galactose biosynthesis pathway

Genes assigned to this bin (4):
- HanXRQChr10g0312651
- HanXRQChr09g0247091
- HanXRQChr07g0201721
- HanXRQChr15g0496461
